# Mismatch repair - Ectopseudomonas oleovorans
KEGG pathway ppse03430
Organism: Ectopseudomonas oleovorans (Prokaryotes > Bacteria > other Gammaproteobacteria > Ectopseudomonas)
Genes are placed on KEGG's reference pathway by orthology. The organism may not use every step.
Class: Genetic Information Processing > Replication and repair

[Genes]
- mutS (BN5_1410): DNA mismatch repair protein mutS [K03555]
- mutL (BN5_0519): DNA mismatch repair protein mutL [K03572]
- uvrD3 (BN5_4330): DNA helicase II [K03657; EC 5.6.2.4]
- sbcB (BN5_1147): exodeoxyribonuclease I [K01141; EC 3.1.11.1]
- xseA (BN5_1043): exodeoxyribonuclease VII, large subunit [K03601; EC 3.1.11.6]
- BN5_3629: exodeoxyribonuclease VII, small subunit [K03602; EC 3.1.11.6]
- recJ (BN5_1085): single-stranded-DNA-specific exonuclease RecJ [K07462; EC 3.1.-.-]
- ssb1 (BN5_1979): single-strand DNA-binding protein [K03111]
- ssb3 (BN5_3665): Single-stranded DNA-binding protein [K03111]
- dnaE (BN5_2819): DNA polymerase III alpha subunit [K02337; EC 2.7.7.7]
- dnaN (BN5_0002): DNA polymerase III, beta subunit [K02338; EC 2.7.7.7]
- dnaX (BN5_2502): DNA polymerase III subunits gamma and tau [K02343; EC 2.7.7.7]
- holA (BN5_3521): DNA polymerase III subunit delta [K02340; EC 2.7.7.7]
- holB (BN5_1462): DNA polymerase III, delta prime subunit [K02341; EC 2.7.7.7]
- BN5_0800: DNA polymerase III subunit epsilon [K02342; EC 2.7.7.7]
- dnaQ1 (BN5_2215): DNA polymerase III, epsilon subunit [K02342; EC 2.7.7.7]
- dnaQ5 (BN5_3928): DNA polymerase III, epsilon subunit [K02342; EC 2.7.7.7]
- dnaQ7 (BN5_4353): putative DNA polymerase III, epsilon subunit [K02342; EC 2.7.7.7]
- dnaQ3 (BN5_3147): DNA polymerase III, epsilon subunit [K02342; EC 2.7.7.7]
- holC (BN5_3286): DNA polymerase III, chi subunit [K02339; EC 2.7.7.7]
- ligB (BN5_0337): NAD-dependent DNA ligase [K01972; EC 6.5.1.2]
- ligA (BN5_2563): DNA ligase [K01972; EC 6.5.1.2]
